GABA synthesis, release, reuptake and degradation

Organism: Danio rerio
Source: Reactome R-DRE-888590

Inferred computationally, by protein orthology, from the curated human pathway; names of forms and residue numbers follow that pathway's proteins.

Parent pathway: Neurotransmitter release cycle
Child pathways:
- Reuptake of GABA
- GABA synthesis
- Degradation of GABA

References, PMID: 16787421, 19428801

Steps:

1. Loading of GABA into clathrin sculpted GABA transport vesicle lumen
GABA [cytosol] -> GABA [clathrin-sculpted gamma-aminobutyric acid transport vesicle lumen]
Catalysed by: slc32a1 [clathrin-sculpted gamma-aminobutyric acid transport vesicle membrane], amino acid transmembrane transporter activity
Where:
  GABA = gamma-aminobutyric acid zwitterion
References, PMID: 12750892
Follows, from another pathway: GAT1-3 mediate Na+/Cl- dependent GABA transport (in SLC-mediated transport of neurotransmitters); SLC6A12 (BGT-1)-mediated uptake of GABA and betaine (in Amino acid transport across the plasma membrane); Synthesis of GABA by GAD2 (in GABA synthesis)

Genes (sub-pathways included) (15): abat, aldh5a1, gad1b, gad2, gad3, si:ch211-132b12.1, si:ch211-132b12.2, si:ch211-132b12.3, si:ch211-132b12.6, slc32a1, slc6a11a, slc6a1a, slc6a22.1, slc6a22.2, zgc:158427